N(7)-methylguanine-tRNA biosynthesis in Methylocella silvestris BL2

Class: tRNA modification. Proteins placed by automatic annotation (unreviewed entries).

Member: tRNA (guanine(46)-N(7))-methyltransferase (EC 2.1.1.33). Genes: trmB (Msil_2890, B8ETG5)
  guanosine(46) in tRNA + S-adenosyl-L-methionine = N(7)-methylguanosine(46) in tRNA + S-adenosyl-L-homocysteine [RHEA:42708]
